CTP biosynthesis via salvage pathway in Ignelater luminosus

Class: Pyrimidine metabolism. Proteins placed by automatic annotation (unreviewed entries).

Sub-pathway: CTP from cytidine
Step 1 of 3: uridine/cytidine kinase (EC 2.7.1.48). Genes: ILUMI_06098 (A0A8K0D624), ILUMI_13839 (A0A8K0GB18)
  uridine + ATP = UMP + ADP + H(+) [RHEA:16825]
  cytidine + ATP = CMP + ADP + H(+) [RHEA:24674]
